Gluconeogenesis in Paludibacterium paludis BCRC 80514

Genome GCF_018802605.1 (Betaproteobacteria); 3 of 6 orthologous groups present.

- PpsA, Phosphoenolpyruvate synthase/pyruvate phosphate dikinase (COG0574; EC 2.7.9.1;EC 2.7.9.2): JNO50_RS04060 (WP_189536455.1, 795 aa)
  pyruvate + phosphate + ATP = phosphoenolpyruvate + AMP + diphosphate + H(+); pyruvate + ATP + H2O = phosphoenolpyruvate + AMP + phosphate + 2 H(+)
- Fbp, Fructose-1,6-bisphosphatase (COG0158; EC 3.1.3.11): JNO50_RS06475 (WP_189531109.1, 334 aa)
  beta-D-fructose 1,6-bisphosphate + H2O = beta-D-fructose 6-phosphate + phosphate
- SuhB, Archaeal fructose-1,6-bisphosphatase (COG0483; EC 3.1.3.11): JNO50_RS00145 (WP_189532585.1, 273 aa), JNO50_RS00765 (WP_215796545.1, 261 aa), JNO50_RS03940 (WP_189536500.1, 262 aa)
  beta-D-fructose 1,6-bisphosphate + H2O = beta-D-fructose 6-phosphate + phosphate
Not found in this genome: PckA (COG1866), PckG (COG1274), FbpC (COG3855)
